Clusters of the STRING functional association network
Organism: Acinetobacter towneri

Toxin HigB-like, and Uncharacterized protein HI1420: OFE42546.1 (Putative addiction module antidote protein); OFE42547.1 (Addiction module killer protein); OFE42548.1 (Hypothetical protein); OFE42505.1 (Putative addiction module antidote protein); OFE42506.1 (Addiction module killer protein); OFE42507.1 (Hypothetical protein)
Mixed, incl. LOG family, and Cobalt ion transmembrane transporter activity: OFE44117.1 (DNA mismatch repair protein MutT); OFE44118.1 (Rossman fold protein, TIGR00730 family); OFE44119.1 (Magnesium transporter CorA); OFE42470.1 (Hypothetical protein); OFE42471.1 (Hypothetical protein); OFE42817.1 (GNAT family N-acetyltransferase)
Mixed, incl. Valyl-tRNA synthetase, tRNA-binding arm superfamily, and Cellular carbohydrate catabolic process: OFE42789.1 (ABC transporter ATP-binding protein); OFE42790.1 (SlyX protein); OFE42791.1 (Hypothetical protein); OFE42792.1 (Hypothetical protein); BJN41_13705 (Methyltransferase); OFE42571.1 (Hypothetical protein); OFE42570.1 (Methyltransferase)
Mixed, incl. Cro/C1-type helix-turn-helix domain, and DNA breaking-rejoining enzyme, catalytic core: OFE44242.1 (Transcriptional regulator); OFE44243.1 (Hypothetical protein); OFE44244.1 (Site-specific integrase); OFE44245.1 (Hypothetical protein); OFE44246.1 (Hypothetical protein); OFE44247.1 (DNA replication protein); BJN41_03315 (IS5 family transposase); OFE44266.1 (Hypothetical protein); OFE44267.1 (Hypothetical protein); OFE44268.1 (Transcriptional regulator); OFE44269.1 (Toxin HipA); OFE43631.1 (Integrase); OFE43632.1 (Integrase); BJN41_04515 (Hypothetical protein); OFE43634.1 (Transcriptional regulator); OFE43635.1 (Hypothetical protein); BJN41_05455 (IS5 family transposase); OFE43300.1 (Hypothetical protein); OFE43301.1 (Nitroreductase); OFE44387.1 (Hypothetical protein); OFE44388.1 (Hypothetical protein); OFE44389.1 (Cytochrome C assembly protein); OFE44391.1 (Hypothetical protein); OFE44494.1 (Addiction module antidote protein, HigA family); OFE44550.1 (Peptidase); OFE44533.1 (Hypothetical protein); OFE43788.1 (Hypothetical protein); OFE43789.1 (Hypothetical protein); OFE43824.1 (Hypothetical protein); BJN41_10270 (IS200/IS605 family transposase); OFE44340.1 (Hypothetical protein); OFE44341.1 (Hypothetical protein); OFE44344.1 (Transcriptional regulator); OFE44345.1 (Phosphatidylinositol kinase); OFE44346.1 (SecC motif-containing protein); OFE44347.1 (Hypothetical protein); OFE44348.1 (AAA family ATPase); OFE44350.1 (Hypothetical protein); OFE44351.1 (Transcriptional regulator); OFE44352.1 (Transcriptional regulator); OFE44353.1 (Phosphatidylinositol kinase); OFE44354.1 (Exodeoxyribonuclease VII large subunit); OFE44355.1 (Exodeoxyribonuclease VII); OFE44356.1 (Hypothetical protein); OFE44364.1 (Hypothetical protein); OFE44365.1 (Hypothetical protein); BJN41_11135 (IS256 family transposase); BJN41_12610 (Hypothetical protein); OFE42749.1 (Transcriptional regulator); OFE42508.1 (IS4 family transposase); OFE42509.1 (Alkaline phosphatase); OFE42510.1 (Hypothetical protein); OFE42479.1 (Transposase); OFE42480.1 (Hypothetical protein); OFE42481.1 (Hypothetical protein); OFE42482.1 (Hypothetical protein); OFE42483.1 (Transposase)
Mixed, incl. Cro/C1-type helix-turn-helix domain, and HipA-like, C-terminal: OFE44268.1 (Transcriptional regulator); OFE44269.1 (Toxin HipA); OFE43634.1 (Transcriptional regulator); OFE43635.1 (Hypothetical protein); BJN41_05455 (IS5 family transposase); OFE43300.1 (Hypothetical protein); OFE43301.1 (Nitroreductase); OFE44387.1 (Hypothetical protein); OFE44388.1 (Hypothetical protein); OFE44389.1 (Cytochrome C assembly protein); OFE44391.1 (Hypothetical protein); OFE44494.1 (Addiction module antidote protein, HigA family); OFE44550.1 (Peptidase); OFE44344.1 (Transcriptional regulator); OFE44345.1 (Phosphatidylinositol kinase); OFE44346.1 (SecC motif-containing protein); OFE44347.1 (Hypothetical protein); OFE44348.1 (AAA family ATPase); OFE44350.1 (Hypothetical protein); OFE44351.1 (Transcriptional regulator); OFE44352.1 (Transcriptional regulator); OFE44353.1 (Phosphatidylinositol kinase); OFE44354.1 (Exodeoxyribonuclease VII large subunit); OFE44355.1 (Exodeoxyribonuclease VII); OFE44356.1 (Hypothetical protein); BJN41_11135 (IS256 family transposase); BJN41_12610 (Hypothetical protein); OFE42749.1 (Transcriptional regulator); OFE42479.1 (Transposase); OFE42480.1 (Hypothetical protein); OFE42481.1 (Hypothetical protein); OFE42482.1 (Hypothetical protein); OFE42483.1 (Transposase)
Mixed, incl. Cro/C1-type helix-turn-helix domain, and HipA-like, C-terminal: OFE44268.1 (Transcriptional regulator); OFE44269.1 (Toxin HipA); OFE43634.1 (Transcriptional regulator); OFE43635.1 (Hypothetical protein); BJN41_05455 (IS5 family transposase); OFE44344.1 (Transcriptional regulator); OFE44345.1 (Phosphatidylinositol kinase); OFE44346.1 (SecC motif-containing protein); OFE44347.1 (Hypothetical protein); OFE44348.1 (AAA family ATPase); OFE44352.1 (Transcriptional regulator); OFE44353.1 (Phosphatidylinositol kinase); OFE44354.1 (Exodeoxyribonuclease VII large subunit); OFE44355.1 (Exodeoxyribonuclease VII); OFE44356.1 (Hypothetical protein); BJN41_11135 (IS256 family transposase); BJN41_12610 (Hypothetical protein); OFE42749.1 (Transcriptional regulator); OFE42479.1 (Transposase); OFE42480.1 (Hypothetical protein); OFE42481.1 (Hypothetical protein); OFE42482.1 (Hypothetical protein); OFE42483.1 (Transposase)
Mixed, incl. HipA-like, C-terminal, and Exodeoxyribonuclease VII complex: OFE44268.1 (Transcriptional regulator); OFE44269.1 (Toxin HipA); BJN41_05455 (IS5 family transposase); OFE44344.1 (Transcriptional regulator); OFE44345.1 (Phosphatidylinositol kinase); OFE44346.1 (SecC motif-containing protein); OFE44347.1 (Hypothetical protein); OFE44348.1 (AAA family ATPase); OFE44352.1 (Transcriptional regulator); OFE44353.1 (Phosphatidylinositol kinase); OFE44354.1 (Exodeoxyribonuclease VII large subunit); OFE44355.1 (Exodeoxyribonuclease VII); OFE44356.1 (Hypothetical protein); BJN41_11135 (IS256 family transposase)
Mixed, incl. HipA-like, C-terminal, and SEC-C motif: OFE44268.1 (Transcriptional regulator); OFE44269.1 (Toxin HipA); OFE44344.1 (Transcriptional regulator); OFE44345.1 (Phosphatidylinositol kinase); OFE44346.1 (SecC motif-containing protein); OFE44347.1 (Hypothetical protein)
Exodeoxyribonuclease VII complex, and HipA-like, C-terminal: OFE44352.1 (Transcriptional regulator); OFE44353.1 (Phosphatidylinositol kinase); OFE44354.1 (Exodeoxyribonuclease VII large subunit); OFE44355.1 (Exodeoxyribonuclease VII); OFE44356.1 (Hypothetical protein)
FMN metabolic process, and Ribonuclease H superfamily: OFE42479.1 (Transposase); OFE42480.1 (Hypothetical protein); OFE42481.1 (Hypothetical protein); OFE42482.1 (Hypothetical protein); OFE42483.1 (Transposase)
Mixed, incl. Serine hydrolase, and Cytochrome complex assembly: OFE44387.1 (Hypothetical protein); OFE44388.1 (Hypothetical protein); OFE44389.1 (Cytochrome C assembly protein); OFE44391.1 (Hypothetical protein); OFE44494.1 (Addiction module antidote protein, HigA family); OFE44550.1 (Peptidase); OFE44350.1 (Hypothetical protein); OFE44351.1 (Transcriptional regulator)
Mixed, incl. DHHA1 domain, and Peptidase S1C: OFE43955.1 (Hypothetical protein); OFE43673.1 (Serine protease); OFE43480.1 (Hypothetical protein); alaS (alanine--tRNA ligase); glpK (Glycerol kinase)
Mixed, incl. DNA breaking-rejoining enzyme, catalytic core, and Protein of unknown function DUF1376: OFE44242.1 (Transcriptional regulator); OFE44243.1 (Hypothetical protein); OFE44244.1 (Site-specific integrase); OFE44245.1 (Hypothetical protein); OFE44246.1 (Hypothetical protein); OFE44247.1 (DNA replication protein); BJN41_03315 (IS5 family transposase); OFE44266.1 (Hypothetical protein); OFE44267.1 (Hypothetical protein); OFE43631.1 (Integrase); OFE43632.1 (Integrase); BJN41_04515 (Hypothetical protein); OFE44533.1 (Hypothetical protein); OFE43788.1 (Hypothetical protein); OFE43789.1 (Hypothetical protein); OFE43824.1 (Hypothetical protein); BJN41_10270 (IS200/IS605 family transposase); OFE44340.1 (Hypothetical protein); OFE44341.1 (Hypothetical protein); OFE44364.1 (Hypothetical protein); OFE44365.1 (Hypothetical protein); OFE42508.1 (IS4 family transposase); OFE42509.1 (Alkaline phosphatase); OFE42510.1 (Hypothetical protein)
Mixed, incl. DNA breaking-rejoining enzyme, catalytic core, and Protein of unknown function DUF1376: OFE44242.1 (Transcriptional regulator); OFE44243.1 (Hypothetical protein); OFE44244.1 (Site-specific integrase); OFE44245.1 (Hypothetical protein); OFE44246.1 (Hypothetical protein); OFE44247.1 (DNA replication protein); BJN41_03315 (IS5 family transposase); OFE44266.1 (Hypothetical protein); OFE44267.1 (Hypothetical protein); OFE43631.1 (Integrase); OFE43632.1 (Integrase); BJN41_04515 (Hypothetical protein); OFE44533.1 (Hypothetical protein); BJN41_10270 (IS200/IS605 family transposase); OFE44340.1 (Hypothetical protein); OFE44341.1 (Hypothetical protein); OFE42508.1 (IS4 family transposase); OFE42509.1 (Alkaline phosphatase); OFE42510.1 (Hypothetical protein)
Mixed, incl. DNA breaking-rejoining enzyme, catalytic core, and Protein of unknown function DUF1376: OFE44242.1 (Transcriptional regulator); OFE44243.1 (Hypothetical protein); OFE44244.1 (Site-specific integrase); OFE44245.1 (Hypothetical protein); OFE44246.1 (Hypothetical protein); OFE44247.1 (DNA replication protein); BJN41_03315 (IS5 family transposase); OFE44266.1 (Hypothetical protein); OFE44267.1 (Hypothetical protein); BJN41_10270 (IS200/IS605 family transposase); OFE44340.1 (Hypothetical protein); OFE44341.1 (Hypothetical protein)
Mixed, incl. Protein of unknown function DUF1376, and IstB-like ATP-binding protein: OFE44242.1 (Transcriptional regulator); OFE44243.1 (Hypothetical protein); OFE44244.1 (Site-specific integrase); OFE44245.1 (Hypothetical protein); OFE44246.1 (Hypothetical protein); OFE44247.1 (DNA replication protein)
Mixed, incl. PHP domain, and Integrase, SAM-like, N-terminal: OFE43788.1 (Hypothetical protein); OFE43789.1 (Hypothetical protein); OFE43824.1 (Hypothetical protein); OFE44364.1 (Hypothetical protein); OFE44365.1 (Hypothetical protein)
Mixed, incl. DDE transposase retroviral integrase sub-family, and Recombinase, conserved site: BJN41_01935 (IS4 family transposase); BJN41_03655 (IS6 family transposase); OFE43979.1 (IS6 family transposase); BJN41_04495 (IS1595 family transposase); BJN41_09560 (Alpha/beta hydrolase); OFE43288.1 (Universal stress protein); BJN41_10205 (IS256 family transposase); OFE44329.1 (AAA family ATPase); BJN41_10340 (IS6 family transposase); BJN41_12535 (Transposase); OFE42737.1 (Hypothetical protein); BJN41_14330 (IS481 family transposase); OFE42368.1 (Resolvase)
DDE domain, and Recombinase, conserved site: BJN41_03655 (IS6 family transposase); OFE43979.1 (IS6 family transposase); BJN41_10340 (IS6 family transposase); BJN41_12535 (Transposase); OFE42368.1 (Resolvase)
Mixed, incl. DDE transposase sub-family, and Transposase: OFE44718.1 (Hypothetical protein); OFE44719.1 (Hypothetical protein); OFE44720.1 (Cobalt transporter); OFE44721.1 (Transcriptional regulator); OFE43836.1 (Hypothetical protein); OFE43837.1 (Hypothetical protein); OFE43838.1 (Isoprenylcysteine carboxyl methyltransferase); OFE43839.1 (Copper-translocating P-type ATPase); OFE43840.1 (Hypothetical protein); OFE43843.1 (Hypothetical protein); OFE43844.1 (Copper oxidase); OFE43845.1 (Hypothetical protein); OFE43846.1 (Copper resistance protein CopB); OFE43847.1 (Transposase); OFE43590.1 (NERD nuclease); OFE43591.1 (Glycosyltransferase); OFE43592.1 (Member of the SMR family of proton-dependent drug efflux transporters); OFE43593.1 (Cation transporter); OFE43594.1 (Copper resistance protein CopB); OFE43595.1 (Copper oxidase); OFE43596.1 (Hypothetical protein); BJN41_07790 (Transposase); OFE44428.1 (Transposase); OFE44429.1 (Hypothetical protein); OFE44540.1 (Transposase); OFE44541.1 (Transposase); OFE44542.1 (Transposase); OFE44543.1 (Transposase); OFE42355.1 (Hypothetical protein); OFE42358.1 (Transposase); OFE43232.1 (Transposase); OFE43294.1 (Transposase); OFE44342.1 (Metallophosphoesterase); OFE43099.1 (Transposase); BJN41_11750 (Hypothetical protein); BJN41_12355 (IS5 family transposase); BJN41_13345 (IS256 family transposase); BJN41_13485 (MerR family transcriptional regulator); OFE42597.1 (Cation transporter); OFE42520.1 (Metallophosphoesterase); OFE42516.1 (Transposase); OFE42359.1 (Transposase); BJN41_14515 (AAA family ATPase)
Mixed, incl. DDE transposase sub-family, and Transposase: OFE43836.1 (Hypothetical protein); OFE43837.1 (Hypothetical protein); OFE43838.1 (Isoprenylcysteine carboxyl methyltransferase); OFE43839.1 (Copper-translocating P-type ATPase); OFE43840.1 (Hypothetical protein); OFE43843.1 (Hypothetical protein); OFE43844.1 (Copper oxidase); OFE43845.1 (Hypothetical protein); OFE43846.1 (Copper resistance protein CopB); OFE43847.1 (Transposase); OFE43590.1 (NERD nuclease); OFE43591.1 (Glycosyltransferase); OFE43592.1 (Member of the SMR family of proton-dependent drug efflux transporters); OFE43593.1 (Cation transporter); OFE43594.1 (Copper resistance protein CopB); OFE43595.1 (Copper oxidase); OFE43596.1 (Hypothetical protein); BJN41_07790 (Transposase); OFE44428.1 (Transposase); OFE44429.1 (Hypothetical protein); OFE44540.1 (Transposase); OFE44541.1 (Transposase); OFE44542.1 (Transposase); OFE44543.1 (Transposase); OFE42355.1 (Hypothetical protein); OFE42358.1 (Transposase); OFE43232.1 (Transposase); OFE43294.1 (Transposase); OFE44342.1 (Metallophosphoesterase); OFE43099.1 (Transposase); BJN41_11750 (Hypothetical protein); BJN41_12355 (IS5 family transposase); BJN41_13345 (IS256 family transposase); OFE42520.1 (Metallophosphoesterase); OFE42516.1 (Transposase); OFE42359.1 (Transposase); BJN41_14515 (AAA family ATPase)
Mixed, incl. DDE transposase sub-family, and Trp repressor/replication initiator: BJN41_07790 (Transposase); OFE44428.1 (Transposase); OFE44429.1 (Hypothetical protein); OFE44540.1 (Transposase); OFE44541.1 (Transposase); OFE44542.1 (Transposase); OFE44543.1 (Transposase); OFE43232.1 (Transposase); OFE43294.1 (Transposase); OFE44342.1 (Metallophosphoesterase); OFE43099.1 (Transposase); BJN41_11750 (Hypothetical protein); BJN41_12355 (IS5 family transposase); BJN41_13345 (IS256 family transposase); OFE42520.1 (Metallophosphoesterase); OFE42516.1 (Transposase); OFE42359.1 (Transposase); BJN41_14515 (AAA family ATPase)
Mixed, incl. Trp repressor/replication initiator, and Transposase IS66, Orf2: BJN41_07790 (Transposase); OFE44428.1 (Transposase); OFE44429.1 (Hypothetical protein); OFE44540.1 (Transposase); OFE44541.1 (Transposase); OFE44542.1 (Transposase); OFE44543.1 (Transposase); OFE44342.1 (Metallophosphoesterase); OFE43099.1 (Transposase); BJN41_12355 (IS5 family transposase); BJN41_13345 (IS256 family transposase); OFE42520.1 (Metallophosphoesterase); OFE42359.1 (Transposase)
Trp repressor/replication initiator, and Transposase IS66, Orf2: BJN41_07790 (Transposase); OFE44428.1 (Transposase); OFE44429.1 (Hypothetical protein); OFE44540.1 (Transposase); OFE44541.1 (Transposase); OFE44542.1 (Transposase); OFE44543.1 (Transposase); OFE42520.1 (Metallophosphoesterase)
Mixed, incl. Copper ion binding, and E1-E2 ATPase: OFE43836.1 (Hypothetical protein); OFE43837.1 (Hypothetical protein); OFE43838.1 (Isoprenylcysteine carboxyl methyltransferase); OFE43839.1 (Copper-translocating P-type ATPase); OFE43840.1 (Hypothetical protein); OFE43843.1 (Hypothetical protein); OFE43844.1 (Copper oxidase); OFE43845.1 (Hypothetical protein); OFE43846.1 (Copper resistance protein CopB); OFE43847.1 (Transposase); OFE43590.1 (NERD nuclease); OFE43591.1 (Glycosyltransferase); OFE43592.1 (Member of the SMR family of proton-dependent drug efflux transporters); OFE43593.1 (Cation transporter); OFE43594.1 (Copper resistance protein CopB); OFE43595.1 (Copper oxidase); OFE43596.1 (Hypothetical protein)
Mixed, incl. Copper ion binding, and E1-E2 ATPase: OFE43836.1 (Hypothetical protein); OFE43837.1 (Hypothetical protein); OFE43838.1 (Isoprenylcysteine carboxyl methyltransferase); OFE43839.1 (Copper-translocating P-type ATPase); OFE43840.1 (Hypothetical protein); OFE43843.1 (Hypothetical protein); OFE43844.1 (Copper oxidase); OFE43845.1 (Hypothetical protein); OFE43846.1 (Copper resistance protein CopB); OFE43847.1 (Transposase)
Mixed, incl. Multicopper oxidase, and Copper resistance B precursor: OFE43843.1 (Hypothetical protein); OFE43844.1 (Copper oxidase); OFE43845.1 (Hypothetical protein); OFE43846.1 (Copper resistance protein CopB); OFE43847.1 (Transposase)
Mixed, incl. E1-E2 ATPase, and Sulfur metabolism: OFE43836.1 (Hypothetical protein); OFE43837.1 (Hypothetical protein); OFE43838.1 (Isoprenylcysteine carboxyl methyltransferase); OFE43839.1 (Copper-translocating P-type ATPase); OFE43840.1 (Hypothetical protein)
DNA replication, and DNA repair: OFE44582.1 (Replicative DNA helicase); OFE44599.1 (DNA polymerase III subunit alpha); mutS (DNA mismatch repair protein MutS); rapA (RNA polymerase-binding ATPase); rnhA (DNA polymerase III subunit epsilon); OFE44787.1 (YraN family protein); OFE44114.1 (NAD(P)-dependent oxidoreductase); recG (ATP-dependent DNA helicase RecG); OFE44116.1 (Amidophosphoribosyltransferase); OFE44273.1 (Hypothetical protein); dnaG (DNA primase); OFE43968.1 (Hypothetical protein); BJN41_04565 (Hypothetical protein); OFE43642.1 (DNA polymerase V subunit UmuC); radA (DNA repair protein RadA); gyrA (DNA gyrase subunit A); OFE43693.1 (DNA internalization-related competence protein ComEC/Rec2); ruvB (Holliday junction DNA helicase RuvB); ruvA (Holliday junction DNA helicase RuvA); uvrB (Excinuclease ABC subunit B); OFE43515.1 (DNA polymerase V subunit UmuC); OFE43516.1 (LexA family transcriptional regulator); sbcD (Exonuclease sbcCD subunit D); OFE43555.1 (Hypothetical protein); parE (DNA topoisomerase IV subunit B); recA (Recombinase RecA); recX (RecX family transcriptional regulator); OFE43401.1 (DNA polymerase III subunit delta); OFE43424.1 (DNA repair protein RecN); OFE44501.1 (DNA polymerase III subunit delta); OFE43191.1 (DNA polymerase III subunit chi); OFE43200.1 (Magnesium chelatase); parC (DNA topoisomerase IV subunit A); dnaX (DNA polymerase III); polA (DNA polymerase I); BJN41_10775 (Hypothetical protein); gyrB (DNA gyrase subunit B); recF (DNA recombination protein RecF); OFE43026.1 (DNA polymerase III subunit beta); dnaA (Chromosomal replication initiation protein DnaA); OFE43049.1 (Hypothetical protein); uvrA (Excinuclease ABC subunit A); OFE43009.1 (Recombinase RecB); mutL (DNA mismatch repair protein MutL); ruvC (Hypothetical protein); OFE44000.1 (Bestrophin); OFE44001.1 (Hypothetical protein); BJN41_11980 (Hypothetical protein); topA (DNA topoisomerase I); BJN41_12555 (Addiction module antitoxin); OFE42740.1 (DNA polymerase V); uvrC (Hypothetical protein); OFE42665.1 (DNA protecting protein DprA); OFE42626.1 (Single-stranded DNA-binding protein); OFE42586.1 (Hypothetical protein)
Mixed, incl. Copper ion binding, and 6-O-methylguanine DNA methyltransferase, DNA binding domain: OFE43590.1 (NERD nuclease); OFE43591.1 (Glycosyltransferase); OFE43592.1 (Member of the SMR family of proton-dependent drug efflux transporters); OFE43593.1 (Cation transporter); OFE43594.1 (Copper resistance protein CopB); OFE43595.1 (Copper oxidase); OFE43596.1 (Hypothetical protein)
DNA replication, and DNA repair: OFE44582.1 (Replicative DNA helicase); OFE44599.1 (DNA polymerase III subunit alpha); mutS (DNA mismatch repair protein MutS); rapA (RNA polymerase-binding ATPase); rnhA (DNA polymerase III subunit epsilon); OFE44273.1 (Hypothetical protein); dnaG (DNA primase); OFE43968.1 (Hypothetical protein); BJN41_04565 (Hypothetical protein); OFE43642.1 (DNA polymerase V subunit UmuC); radA (DNA repair protein RadA); gyrA (DNA gyrase subunit A); ruvB (Holliday junction DNA helicase RuvB); ruvA (Holliday junction DNA helicase RuvA); uvrB (Excinuclease ABC subunit B); OFE43515.1 (DNA polymerase V subunit UmuC); OFE43516.1 (LexA family transcriptional regulator); sbcD (Exonuclease sbcCD subunit D); OFE43555.1 (Hypothetical protein); parE (DNA topoisomerase IV subunit B); recA (Recombinase RecA); recX (RecX family transcriptional regulator); OFE43401.1 (DNA polymerase III subunit delta); OFE43424.1 (DNA repair protein RecN); OFE44501.1 (DNA polymerase III subunit delta); OFE43191.1 (DNA polymerase III subunit chi); parC (DNA topoisomerase IV subunit A); dnaX (DNA polymerase III); polA (DNA polymerase I); BJN41_10775 (Hypothetical protein); gyrB (DNA gyrase subunit B); recF (DNA recombination protein RecF); OFE43026.1 (DNA polymerase III subunit beta); dnaA (Chromosomal replication initiation protein DnaA); OFE43049.1 (Hypothetical protein); uvrA (Excinuclease ABC subunit A); OFE43009.1 (Recombinase RecB); mutL (DNA mismatch repair protein MutL); ruvC (Hypothetical protein); BJN41_11980 (Hypothetical protein); topA (DNA topoisomerase I); BJN41_12555 (Addiction module antitoxin); OFE42740.1 (DNA polymerase V); uvrC (Hypothetical protein); OFE42626.1 (Single-stranded DNA-binding protein); OFE42586.1 (Hypothetical protein)
Mixed, incl. Cation efflux family, and Transglutaminase-like: OFE44718.1 (Hypothetical protein); OFE44719.1 (Hypothetical protein); OFE44720.1 (Cobalt transporter); OFE44721.1 (Transcriptional regulator); BJN41_13485 (MerR family transcriptional regulator); OFE42597.1 (Cation transporter)
DNA replication, and DNA repair: OFE44582.1 (Replicative DNA helicase); OFE44599.1 (DNA polymerase III subunit alpha); mutS (DNA mismatch repair protein MutS); rapA (RNA polymerase-binding ATPase); rnhA (DNA polymerase III subunit epsilon); OFE44273.1 (Hypothetical protein); dnaG (DNA primase); OFE43968.1 (Hypothetical protein); radA (DNA repair protein RadA); gyrA (DNA gyrase subunit A); ruvB (Holliday junction DNA helicase RuvB); ruvA (Holliday junction DNA helicase RuvA); uvrB (Excinuclease ABC subunit B); sbcD (Exonuclease sbcCD subunit D); OFE43555.1 (Hypothetical protein); parE (DNA topoisomerase IV subunit B); recA (Recombinase RecA); recX (RecX family transcriptional regulator); OFE43401.1 (DNA polymerase III subunit delta); OFE43424.1 (DNA repair protein RecN); OFE44501.1 (DNA polymerase III subunit delta); OFE43191.1 (DNA polymerase III subunit chi); parC (DNA topoisomerase IV subunit A); dnaX (DNA polymerase III); polA (DNA polymerase I); BJN41_10775 (Hypothetical protein); gyrB (DNA gyrase subunit B); recF (DNA recombination protein RecF); OFE43026.1 (DNA polymerase III subunit beta); dnaA (Chromosomal replication initiation protein DnaA); OFE43049.1 (Hypothetical protein); uvrA (Excinuclease ABC subunit A); OFE43009.1 (Recombinase RecB); mutL (DNA mismatch repair protein MutL); ruvC (Hypothetical protein); BJN41_11980 (Hypothetical protein); topA (DNA topoisomerase I); uvrC (Hypothetical protein); OFE42626.1 (Single-stranded DNA-binding protein); OFE42586.1 (Hypothetical protein)
DNA repair, and DNA replication: OFE44582.1 (Replicative DNA helicase); OFE44599.1 (DNA polymerase III subunit alpha); mutS (DNA mismatch repair protein MutS); rapA (RNA polymerase-binding ATPase); rnhA (DNA polymerase III subunit epsilon); OFE44273.1 (Hypothetical protein); dnaG (DNA primase); OFE43968.1 (Hypothetical protein); radA (DNA repair protein RadA); ruvB (Holliday junction DNA helicase RuvB); ruvA (Holliday junction DNA helicase RuvA); uvrB (Excinuclease ABC subunit B); sbcD (Exonuclease sbcCD subunit D); OFE43555.1 (Hypothetical protein); recA (Recombinase RecA); recX (RecX family transcriptional regulator); OFE43401.1 (DNA polymerase III subunit delta); OFE43424.1 (DNA repair protein RecN); OFE44501.1 (DNA polymerase III subunit delta); OFE43191.1 (DNA polymerase III subunit chi); dnaX (DNA polymerase III); polA (DNA polymerase I); OFE43026.1 (DNA polymerase III subunit beta); OFE43049.1 (Hypothetical protein); uvrA (Excinuclease ABC subunit A); OFE43009.1 (Recombinase RecB); mutL (DNA mismatch repair protein MutL); ruvC (Hypothetical protein); BJN41_11980 (Hypothetical protein); topA (DNA topoisomerase I); uvrC (Hypothetical protein); OFE42626.1 (Single-stranded DNA-binding protein); OFE42586.1 (Hypothetical protein)
